Bile acid metabolism in Bacteroides eggerthii DSM 20697
Subsystem of AGORA2 Bacteroides eggerthii DSM 20697, a genome-scale metabolic model of Bacteroides eggerthii DSM 20697, version 2.01. It holds 3 reactions.

1. Glycochenodeoxycholate hydrolysis by bile salt hydrolase (EC 3.5.1.24), periplasmatic
   glycochenodeoxycholate + H2O -> chenodeoxycholate + Glycine + H+  (periplasm)

2. Taurochenodeoxycholate hydrolysis by bile salt hydrolase (EC 3.5.1.24, EC 3.5.1.74), periplasmatic
   H2O + taurochenodeoxycholate -> chenodeoxycholate + H+ + Taurine  (periplasm)

3. Taurocholate hydrolysis by bile salt hydrolase (EC 3.5.1.24), periplasmatic
   H2O + taurocholate -> Cholate + H+ + Taurine  (periplasm)